# Protein modification > phosphorylation > TKL protein kinase superfamily > LRR-X protein kinase families > protein kinase (LRR-Xb)

Organism: Brassica napus
Source: MapMan bin assignment (PLAZA 5.0)

Genes assigned to this bin (31):
- A01p00360
- A02p10770
- A02p17930
- A02p19160
- A02p32710
- A04p31270
- A05p36150
- A06p43900
- A06p48520
- A07p38460
- A07p40170
- A08p00410
- A08p23580
- A10p11280
- A10p29040
- C01p00510
- C02p17880
- C02p29810
- C02p31740
- C02p31760
- C02p50330
- C03p77850
- C04p68660
- C05p54520
- C06p46650
- C06p48520
- C07p32820
- C07p33110
- C07p63210
- C09p43900
- C09p69400

Identifier: 18.4.1.10.2
Parent bin: Protein modification > phosphorylation > TKL protein kinase superfamily > LRR-X protein kinase families
